# Valine, leucine and isoleucine biosynthesis - Lethenteron reissneri (Far Eastern brook lamprey)
KEGG pathway lrj00290
Organism: Lethenteron reissneri (Far Eastern brook lamprey) (Eukaryotes > Animals > other Vertebrates > Jawless fishes)
The steps and any description are KEGG's general ones. This genome's genes are matched to them by orthology.
Class: Metabolism > Amino acid metabolism

## Reactions
  3-Methyl-2-oxobutanoic acid => L-Valine. L-Valine + 2-Oxoglutarate <=> 3-Methyl-2-oxobutanoic acid + L-Glutamate (R01214, EC 2.6.1.42). Catalysed by branched-chain amino acid aminotransferase: 133342484.
  (S)-3-Methyl-2-oxopentanoic acid => L-Isoleucine. L-Isoleucine + 2-Oxoglutarate <=> (S)-3-Methyl-2-oxopentanoic acid + L-Glutamate (R02199, EC 2.6.1.42). Catalysed by branched-chain amino acid aminotransferase: 133342484.
  L-Threonine => 2-Oxobutanoate. L-Threonine <=> 2-Oxobutanoate + Ammonia (R00996, EC 4.3.1.19). Catalysed by L-serine/L-threonine ammonia-lyase: SDS (133348542).
  L-Leucine <=> 4-Methyl-2-oxopentanoate. L-Leucine + 2-Oxoglutarate <=> 4-Methyl-2-oxopentanoate + L-Glutamate (R01090, EC 2.6.1.42). Catalysed by branched-chain amino acid aminotransferase: 133342484.
